L-cysteine biosynthesis in Dialister histaminiformans

Class: Amino-acid biosynthesis. Proteins placed by automatic annotation (unreviewed entries).

Sub-pathway: L-cysteine from L-serine
Step 1 of 2: serine O-acetyltransferase (EC 2.3.1.30). Genes: SAMN02910343_00146 (A0A1G5UVL6)
  L-serine + acetyl-CoA = O-acetyl-L-serine + CoA [RHEA:24560]
Step 2 of 2: cysteine synthase (EC 2.5.1.47). Genes: SAMN02910343_00145 (A0A1G5UVI8)
  O-acetyl-L-serine + hydrogen sulfide = L-cysteine + acetate [RHEA:14829]
